# Phosphonate and phosphinate metabolism - Trichophyton benhamiae
KEGG pathway abe00440
Organism: Trichophyton benhamiae (Eukaryotes > Fungi > Ascomycetes > Eurotiomycetes)
Derived from the reference map by orthology, which does not show that the pathway is active here.
Class: Metabolism > Metabolism of other amino acids

Reactions
2-Aminoethylphosphonate => CMP-2-aminoethylphosphonate. CTP + 2-Aminoethylphosphonate <=> Diphosphate + CMP-2-aminoethylphosphonate (R04247, EC 2.7.7.14). Catalysed by ethanolamine-phosphate cytidylyltransferase: ARB_02647.
CMP-2-aminoethylphosphonate => Diacylglyceryl-2-aminoethylphosphonate. CMP-2-aminoethylphosphonate + 1,2-Diacyl-sn-glycerol <=> CMP + Diacylglyceryl-2-aminoethylphosphonate (R04920, EC 2.7.8.1). Catalysed by ethanolaminephosphotransferase: ARB_06453, ARB_07263.
N-Trimethyl-2-aminoethylphosphonate => CMP-N-trimethyl-2-aminoethylphosphonate. CTP + N-Trimethyl-2-aminoethylphosphonate <=> Diphosphate + CMP-N-trimethyl-2-aminoethylphosphonate (R02590, EC 2.7.7.15). Catalysed by choline-phosphate cytidylyltransferase: ARB_08016.
